MapMan bin: Cell wall organisation > cutin and suberin > cuticular lipid formation > alkane-forming pathway > CER1-CER3 alkane-forming complex > electron supply module
Species: Tarenaya hassleriana
Database: MapMan bin assignment (PLAZA 5.0)
Identifier: 21.9.1.7.1.3
Parent bin: Cell wall organisation > cutin and suberin > cuticular lipid formation > alkane-forming pathway > CER1-CER3 alkane-forming complex
Child terms with annotated genes: Cell wall organisation > cutin and suberin > cuticular lipid formation > alkane-forming pathway > CER1-CER3 alkane-forming complex > electron supply module > NADH:cytochrome-b5 reductase (CBR) (2); Cell wall organisation > cutin and suberin > cuticular lipid formation > alkane-forming pathway > CER1-CER3 alkane-forming complex > electron supply module > electron shuttle hemoprotein (Cyt-b5) (11)

Cell wall organisation > cutin and suberin > cuticular lipid formation > alkane-forming pathway > CER1-CER3 alkane-forming complex > electron supply module > NADH:cytochrome-b5 reductase (CBR) (2):
THA.LOC104798845, THA.LOC104820801

Cell wall organisation > cutin and suberin > cuticular lipid formation > alkane-forming pathway > CER1-CER3 alkane-forming complex > electron supply module > electron shuttle hemoprotein (Cyt-b5) (11):
- THA.LOC104799950
- THA.LOC104801045
- THA.LOC104802087
- THA.LOC104802674
- THA.LOC104808516
- THA.LOC104813275
- THA.LOC104816103
- THA.LOC104817389
- THA.LOC104821648
- THA.LOC104822502
- THA.LOC104825161
